Organism: Cellulomonas fimi. Proteins placed by automatic annotation (unreviewed entries).

Sub-pathway: 1-deoxy-D-xylulose 5-phosphate from D-glyceraldehyde 3-phosphate and pyruvate
Step 1 of 1: 1-deoxy-D-xylulose-5-phosphate synthase (EC 2.2.1.7). Genes: dxs (HIR71_04080, A0A7Y0LWK8)
  D-glyceraldehyde 3-phosphate + pyruvate + H(+) = 1-deoxy-D-xylulose 5-phosphate + CO2 [RHEA:12605]

Pathway: 1-deoxy-D-xylulose 5-phosphate biosynthesis (metabolic intermediate biosynthesis) in Cellulomonas fimi.
